Predicted complex NCOA4-PRELID2
Organism: Homo sapiens
Complex Portal accession: CPX-16717

Components:
- NCOA4 (Nuclear receptor coactivator 4, UniProt Q13772)
- PRELID2 (PRELI domain-containing protein 2, UniProt Q8N945)

hu.MAP: huMAP3_13409.1
Evidence: machine learning method evidence used in automatic assertion (ECO:0008004)